carnitine biosynthetic pathway
Pan paniscus, Rat Genome Database Pathway Ontology annotations

Those metabolic reactions involved in the synthesis of carnitine. It involves the amino acids lysine and methionine and it largely occurs in the kidney and liver.

Identifier: PW:0002292
Parent terms: is a carnitine metabolic pathway
Evidence codes: ISO sequence orthology

Genes annotated directly: ISO from SMPDB (5):
ALDH9A1, BBOX1, SHMT1, TMLHE, SETD7
